protein N-glycosylation initial phase (eukaryotic)

Organism: Oryza punctata
Source: OpunctataCyc enzyme list, placed on PMN pathways by enzyme name (computationally predicted pathway/genome database)

Reactions in order:
1. a dolichyl phosphate + UDP-N-acetyl-α-D-glucosamine => N-acetyl-α-D-glucosaminyl-diphosphodolichol + UMP (EC 2.7.8.15; 2.7.8.15-RXN)
   no enzyme is linked to this step in the database
2. N-acetyl-α-D-glucosaminyl-diphosphodolichol + UDP-N-acetyl-α-D-glucosamine => N-acetyl-β-D-glucosaminyl-(1→4)-N-acetyl-α-D-glucosaminyl-diphosphodolichol + H+ + UDP (EC 2.4.1.141; 2.4.1.141-RXN)
   enzyme: N-acetylglucosaminyldiphosphodolichol N-acetylglucosaminyltransferase, encoded by OPUNC02G14470
3. N-acetyl-β-D-glucosaminyl-(1→4)-N-acetyl-α-D-glucosaminyl-diphosphodolichol + GDP-α-D-mannose => β-D-Man-(1→4)-β-D-GlcNAc-(1→4)-α-D-GlcNAc-diphosphodolichol + H+ + GDP (EC 2.4.1.142; 2.4.1.142-RXN)
   enzyme: chitobiosyldiphosphodolichol beta-mannosyltransferase, encoded by OPUNC03G05720, OPUNC06G16980
4. β-D-Man-(1→4)-β-D-GlcNAc-(1→4)-α-D-GlcNAc-diphosphodolichol + GDP-α-D-mannose => α-D-Man-(1→3)-β-D-Man-(1→4)-β-D-GlcNAc-(1→4)-α-D-GlcNAc-diphosphodolichol + H+ + GDP (EC 2.4.1.132; RXN-5462)
   enzyme: GDP-Man:Man1GlcNAc2-PP-dolichol alpha-1,3-mannosyltransferase, encoded by OPUNC04G20920
5. α-D-Man-(1→3)-β-D-Man-(1→4)-β-D-GlcNAc-(1→4)-α-D-GlcNAc-diphosphodolichol + GDP-α-D-mannose => α-D-Man-(1→3)-[α-D-Man-(1→6)]-α-D-Man-(1→4)-β-D-GlcNAc-(1→4)-α-D-GlcNAc-diphosphodolichol + H+ + GDP (EC 2.4.1.257; RXN-5463)
   enzyme: GDP-Man:Man2GlcNAc2-PP-dolichol alpha-1,6-mannosyltransferase, encoded by OPUNC04G20920
6. α-D-Man-(1→3)-[α-D-Man-(1→6)]-α-D-Man-(1→4)-β-D-GlcNAc-(1→4)-α-D-GlcNAc-diphosphodolichol + 2 GDP-α-D-mannose => α-D-Man-(1→2)-α-D-Man-(1→2)-α-D-Man-(1→3)-[α-D-Man-(1→6)]-β-D-Man-(1→4)-β-D-GlcNAc-(1→4)-α-D-GlcNAc-diphosphodolichol + 2 GDP + 2 H+ (EC 2.4.1.131; RXN-5464)
   enzyme: DP-Man:Man3GlcNAc2-PP-dolichol alpha-1,2-mannosyltransferase, encoded by OPUNC12G15560
7. α-D-Man-(1→2)-α-D-Man-(1→2)-α-D-Man-(1→3)-[α-D-Man-(1→6)]-β-D-Man-(1→4)-β-D-GlcNAc-(1→4)-α-D-GlcNAc-diphosphodolichol [in] => α-D-Man-(1→2)-α-D-Man-(1→2)-α-D-Man-(1→3)-[α-D-Man-(1→6)]-β-D-Man-(1→4)-β-D-GlcNAc-(1→4)-α-D-GlcNAc-diphosphodolichol [out] (RXN-16592)
   no enzyme is linked to this step in the database
8. GDP-α-D-mannose + a dolichyl phosphate => a dolichyl β-D-mannosyl phosphate + GDP (EC 2.4.1.83; 2.4.1.83-RXN)
   no enzyme is linked to this step in the database
9. a dolichyl β-D-mannosyl phosphate [in] => a dolichyl β-D-mannosyl phosphate [out] (RXN-16594)
   no enzyme is linked to this step in the database
10. α-D-Man-(1→2)-α-D-Man-(1→2)-α-D-Man-(1→3)-[α-D-Man-(1→6)]-β-D-Man-(1→4)-β-D-GlcNAc-(1→4)-α-D-GlcNAc-diphosphodolichol + a dolichyl β-D-mannosyl phosphate => α-D-Man-(1→2)-α-D-Man-(1→2)-α-D-Man-(1→3)-[α-D-Man-(1→3)-α-D-Man-(1→6)]-β-D-Man-(1→4)-β-D-GlcNAc-(1→4)-α-D-GlcNAc-diphosphodolichol + a dolichyl phosphate + H+ (EC 2.4.1.258; RXN-5466)
   enzyme: dolichyl-P-Man:Man5GlcNAc2-PP-dolichol alpha-1,3-mannosyltransferase, encoded by OPUNC01G04460
   follows step 7
11. α-D-Man-(1→2)-α-D-Man-(1→2)-α-D-Man-(1→3)-[α-D-Man-(1→3)-α-D-Man-(1→6)]-β-D-Man-(1→4)-β-D-GlcNAc-(1→4)-α-D-GlcNAc-diphosphodolichol + a dolichyl β-D-mannosyl phosphate => α-D-Man-(1→2)-α-D-Man-(1→2)-α-D-Man-(1→3)-[α-D-Man-(1→2)-α-D-Man-(1→3)-α-D-Man-(1→6)]-β-D-Man-(1→4)-β-D-GlcNAc-(1→4)-α-D-GlcNAc-diphosphodolichol + a dolichyl phosphate + H+ (EC 2.4.1.259; RXN-5467)
   enzyme: (mannosyl)6-(N-acetylglucosaminyl)2-diphosphodolichol:dolichyl beta-D-mannosyl phosphate mannosyl transferase, encoded by OPUNC01G20730
12. α-D-Man-(1→2)-α-D-Man-(1→2)-α-D-Man-(1→3)-[α-D-Man-(1→2)-α-D-Man-(1→3)-α-D-Man-(1→6)]-β-D-Man-(1→4)-β-D-GlcNAc-(1→4)-α-D-GlcNAc-diphosphodolichol + a dolichyl β-D-mannosyl phosphate => α-D-Man-a-(1→2)-α-D-Man-(1→2)-α-D-Man-(1→3)-[α-D-Man-(1→2)-α-D-Man-(1→3)-[α-D-Man-(1→6)]-α-D-Man-(1→6)]-β-D-Man-(1→4)-β-D-GlcNAc-(1→4)-α-D-GlcNAc-diphosphodolichol + a dolichyl phosphate + H+ (EC 2.4.1.260; RXN-5468)
   enzyme: dolichyl-P-Man:Man7GlcNAc2-PP-dolichol alpha-1,6-mannosyltransferase, encoded by OPUNC04G18170
13. α-D-Man-a-(1→2)-α-D-Man-(1→2)-α-D-Man-(1→3)-[α-D-Man-(1→2)-α-D-Man-(1→3)-[α-D-Man-(1→6)]-α-D-Man-(1→6)]-β-D-Man-(1→4)-β-D-GlcNAc-(1→4)-α-D-GlcNAc-diphosphodolichol + a dolichyl β-D-mannosyl phosphate => α-D-Man-(1→2)-α-D-Man-(1→2)-α-D-Man-(1→3)-[α-D-Man-(1→2)-α-D-Man-(1→3)-[α-D-Man-(1→2)-α-D-Man-(1→6)]-α-D-Man-(1→6)]-β-D-Man-(1→4)-β-D-GlcNAc-(1→4)-α-D-GlcNAc-diphosphodolichol + a dolichyl phosphate + H+ (EC 2.4.1.261; RXN-5469)
   enzyme: (mannosyl)8-(N-acetylglucosaminyl)2-diphosphodolichol:dolichyl beta-D-mannosyl phosphate mannosyl transferase, encoded by OPUNC01G20730
14. a dolichyl phosphate + UDP-α-D-glucose => a dolichyl β-D-glucosyl phosphate + UDP (EC 2.4.1.117; 2.4.1.117-RXN)
   enzyme: UDP-glucose:dolichyl-phosphate glucosyltransferase, encoded by OPUNC03G36250
15. a dolichyl β-D-glucosyl phosphate [in] => a dolichyl β-D-glucosyl phosphate [out] (RXN-16593)
   no enzyme is linked to this step in the database
16. α-D-Man-(1→2)-α-D-Man-(1→2)-α-D-Man-(1→3)-[α-D-Man-(1→2)-α-D-Man-(1→3)-[α-D-Man-(1→2)-α-D-Man-(1→6)]-α-D-Man-(1→6)]-β-D-Man-(1→4)-β-D-GlcNAc-(1→4)-α-D-GlcNAc-diphosphodolichol + a dolichyl β-D-glucosyl phosphate => α-D-Glc-(1→3)-α-D-Man-(1→2)-α-D-Man-(1→2)-α-D-Man-(1→3)-[α-D-Man-(1→2)-α-D-Man-(1→3)-[α-D-Man-(1→2)-α-D-Man-(1→6)]-α-D-Man-(1→6)]-β-D-Man-(1→4)-β-D-GlcNAc-(1→4)-α-D-GlcNAc-diphosphodolichol + a dolichyl phosphate + H+ (EC 2.4.1.267; RXN-5470)
   enzyme: (mannosyl)9-(N-acetylglucosaminyl)2-diphosphodolichol glucosyltransferase, encoded by OPUNC03G15560, OPUNC07G03950
   follows step 13
17. α-D-Glc-(1→3)-α-D-Man-(1→2)-α-D-Man-(1→2)-α-D-Man-(1→3)-[α-D-Man-(1→2)-α-D-Man-(1→3)-[α-D-Man-(1→2)-α-D-Man-(1→6)]-α-D-Man-(1→6)]-β-D-Man-(1→4)-β-D-GlcNAc-(1→4)-α-D-GlcNAc-diphosphodolichol + a dolichyl β-D-glucosyl phosphate => α-D-Glc-(1→3)-α-D-Glc-(1→3)-α-D-Man-(1→2)-α-D-Man-(1→2)-α-D-Man-(1→3)-[α-D-Man-(1→2)-α-D-Man-(1→3)-[α-D-Man-(1→2)-α-D-Man-(1→6)]-α-D-Man-(1→6)]-β-D-Man-(1→4)-β-D-GlcNAc-(1→4)-α-D-GlcNAc-diphosphodolichol + a dolichyl phosphate + H+ (EC 2.4.1.265; RXN-5471)
   no enzyme is linked to this step in the database
18. α-D-Glc-(1→3)-α-D-Glc-(1→3)-α-D-Man-(1→2)-α-D-Man-(1→2)-α-D-Man-(1→3)-[α-D-Man-(1→2)-α-D-Man-(1→3)-[α-D-Man-(1→2)-α-D-Man-(1→6)]-α-D-Man-(1→6)]-β-D-Man-(1→4)-β-D-GlcNAc-(1→4)-α-D-GlcNAc-diphosphodolichol + a dolichyl β-D-glucosyl phosphate => α-D-Glc-(1→2)-α-D-Glc-(1→3)-α-D-Glc-(1→3)-α-D-Man-(1→2)-α-D-Man-(1→2)-α-D-Man-(1→3)-[α-D-Man-(1→2)-α-D-Man-(1→3)-[α-D-Man-(1→2)-α-D-Man-(1→6)]-α-D-Man-(1→6)]-β-D-Man-(1→4)-β-D-GlcNAc-(1→4)-α-D-GlcNAc-diphosphodolichol + a dolichyl phosphate + H+ (EC 2.4.1.256; RXN-5472)
   enzyme: dolichyl-P-Glc:Glc2Man9GlcNAc2-PP-dolichol alpha-1,2-glucosyltransferase, encoded by OPUNC04G15600
19. α-D-Glc-(1→2)-α-D-Glc-(1→3)-α-D-Glc-(1→3)-α-D-Man-(1→2)-α-D-Man-(1→2)-α-D-Man-(1→3)-[α-D-Man-(1→2)-α-D-Man-(1→3)-[α-D-Man-(1→2)-α-D-Man-(1→6)]-α-D-Man-(1→6)]-β-D-Man-(1→4)-β-D-GlcNAc-(1→4)-α-D-GlcNAc-diphosphodolichol + a [protein]-L-asparagine => a dolichyl diphosphate + Glc3Man9(GlcNAc)2-[protein] [in] + H+ [in] (EC 2.4.99.18; 2.4.1.119-RXN)
   no enzyme is linked to this step in the database

Genes (12): OPUNC02G14470, OPUNC03G05720, OPUNC06G16980, OPUNC04G20920, OPUNC12G15560, OPUNC01G04460, OPUNC01G20730, OPUNC04G18170, OPUNC03G36250, OPUNC03G15560, OPUNC07G03950, OPUNC04G15600

Identifier: MANNOSYL-CHITO-DOLICHOL-BIOSYNTHESIS
Synonyms: mannosyl-chito-dolichol biosynthesis; eukaryotic N-linked glycosylation initial steps; dolichyl-diphosphooligosaccharide biosynthesis and attachment
Pathway class: Oligosaccharide Biosynthesis; Protein Glycosylation
Linked pathways: Glc3Man9(GlcNAc)2-[protein] -> protein N-glycosylation (yeast) processing in the ER; UDP-α-D-glucose -> UDP-α-D-glucose biosynthesis I; GDP-α-D-mannose -> GDP-mannose biosynthesis; a dolichyl phosphate -> dolichol and dolichyl phosphate biosynthesis
Evidence in the reference record: experimental
References: PMID 11278778, 10336995, 9878760, 16100113, 15615718, 8472892, 3896128

Summary (from the reference record of this pathway):
General Information: Eukaryotes synthesize asparagine-linked glycans using the lipid-linked precursor, dolichyl-diphosphooligosaccharide. Animals, plants, most fungi, Dictyostelium discoideum (slime mold), and Euglena gracilis use this tetradecasaccharide (14-sugar) precursor, although other protists glycosylate the precursor differently [PMID 15665075, 6088086]. The pathway for N-glycosylation is highly conserved. There is sequence similarity between some of the eukaryotic glycosyltransferases and bacterial transferases involved in murein and lipopolysaccharide biosynthesis. In addition, an N-linked protein glycosylation pathway similar to eukaryotes is found in the archaea (reviewed in [PMID 9878760]). The biosynthetic pathway for this lipid-linked precursor begins with the phosphorylation of dolichol, followed by stepwise addition of sugar residues to form the product dolichyl-diphosphooligosaccharide. This pathway is of particular interest in humans, because defects in the glycosyltransferases involved lead to congenital disorders of glycosylation. The genetic analysis of this pathway in a model organism, the budding yeast Saccharomyces cerevisiae, has helped to elucidate the molecular basis of these disorders (reviewed in [PMID 11306275]). Note that in plants, little information is known concerning the biosynthesis of dolichols [PMID 15336563]. Dolichyl phosphate is the essential carrier lipid for glycosyl residues. Each of the glycosyl residues is added by a specific glycosyltransferase, although not all have been defined [PMID 10517826]. Reactions in this pathway without defined or putative enzymes are indicated as hypothetical. The substrate specificity of these enzymes results in a highly ordered assembly of glycosyl residues [PMID 10336995]. Very little information regarding this pathway is available for the species Arabidopsis thaliana.
